One subsystem of AGORA2 Lachnospiraceae nov ERR2221285, a genome-scale metabolic model of Lachnospiraceae nov ERR2221285, version 2.01: 136 reactions and 129 genes.
Reactions are grouped by the subsystem they have in other AGORA2 strains.

1. Demand for ATP, Cytosolic
   ATP + H2O => ADP + H+ + phosphate  (cytoplasm)

2. DNA replication
   => DNA replication  (cytoplasm)
   Genes: unknown gene and ERR2221285.contigs.RAST.CDS.4552 and ERR2221285.contigs.RAST.CDS.70 and ERR2221285.contigs.RAST.CDS.2700 and ERR2221285.contigs.RAST.CDS.1991 and unknown gene and (ERR2221285.contigs.RAST.CDS.5969 or ERR2221285.contigs.RAST.CDS.1246 or ERR2221285.contigs.RAST.CDS.3830) and (ERR2221285.contigs.RAST.CDS.6257 or ERR2221285.contigs.RAST.CDS.6217) and ERR2221285.contigs.RAST.CDS.5385 and (ERR2221285.contigs.RAST.CDS.3498 or ERR2221285.contigs.RAST.CDS.2696) and ERR2221285.contigs.RAST.CDS.3470 and ERR2221285.contigs.RAST.CDS.4119 and (ERR2221285.contigs.RAST.CDS.824 or ERR2221285.contigs.RAST.CDS.4652 or ERR2221285.contigs.RAST.CDS.3994 or ERR2221285.contigs.RAST.CDS.1746 or ERR2221285.contigs.RAST.CDS.6244 or ERR2221285.contigs.RAST.CDS.1119 or ERR2221285.contigs.RAST.CDS.2755 or ERR2221285.contigs.RAST.CDS.902) and (ERR2221285.contigs.RAST.CDS.3486 or ERR2221285.contigs.RAST.CDS.3876) and (ERR2221285.contigs.RAST.CDS.3499 or ERR2221285.contigs.RAST.CDS.2695) and (ERR2221285.contigs.RAST.CDS.1117 or ERR2221285.contigs.RAST.CDS.900 or ERR2221285.contigs.RAST.CDS.3997 or ERR2221285.contigs.RAST.CDS.5628 or ERR2221285.contigs.RAST.CDS.4650 or ERR2221285.contigs.RAST.CDS.822 or ERR2221285.contigs.RAST.CDS.1457) and (ERR2221285.contigs.RAST.CDS.3817 or ERR2221285.contigs.RAST.CDS.3588) and ERR2221285.contigs.RAST.CDS.2327 and ERR2221285.contigs.RAST.CDS.2699 and unknown gene and ERR2221285.contigs.RAST.CDS.4120 and ERR2221285.contigs.RAST.CDS.1658 and unknown gene

3. Protein biosynthesis
   => Protein biosynthesis  (cytoplasm)
   Genes: ERR2221285.contigs.RAST.CDS.6520 and ERR2221285.contigs.RAST.CDS.1815 and ERR2221285.contigs.RAST.CDS.2976 and ERR2221285.contigs.RAST.CDS.1625 and ERR2221285.contigs.RAST.CDS.6485 and ERR2221285.contigs.RAST.CDS.6497 and ERR2221285.contigs.RAST.CDS.4140 and ERR2221285.contigs.RAST.CDS.6522 and ERR2221285.contigs.RAST.CDS.6506 and ERR2221285.contigs.RAST.CDS.6511 and ERR2221285.contigs.RAST.CDS.2060 and ERR2221285.contigs.RAST.CDS.4961 and ERR2221285.contigs.RAST.CDS.3260 and (ERR2221285.contigs.RAST.CDS.4029 or ERR2221285.contigs.RAST.CDS.3910) and unknown gene and ERR2221285.contigs.RAST.CDS.6518 and ERR2221285.contigs.RAST.CDS.6526 and ERR2221285.contigs.RAST.CDS.6525 and ERR2221285.contigs.RAST.CDS.3259 and ERR2221285.contigs.RAST.CDS.6499 and ERR2221285.contigs.RAST.CDS.793 and ERR2221285.contigs.RAST.CDS.1915 and ERR2221285.contigs.RAST.CDS.2062 and ERR2221285.contigs.RAST.CDS.651 and ERR2221285.contigs.RAST.CDS.6517 and ERR2221285.contigs.RAST.CDS.3210 and unknown gene and ERR2221285.contigs.RAST.CDS.6509 and ERR2221285.contigs.RAST.CDS.1629 and ERR2221285.contigs.RAST.CDS.5392 and ERR2221285.contigs.RAST.CDS.4548 and ERR2221285.contigs.RAST.CDS.6304 and ERR2221285.contigs.RAST.CDS.6524 and ERR2221285.contigs.RAST.CDS.6519 and ERR2221285.contigs.RAST.CDS.6514 and ERR2221285.contigs.RAST.CDS.6523 and ERR2221285.contigs.RAST.CDS.45 and (ERR2221285.contigs.RAST.CDS.317 or ERR2221285.contigs.RAST.CDS.3717) and ERR2221285.contigs.RAST.CDS.795 and ERR2221285.contigs.RAST.CDS.1458 and ERR2221285.contigs.RAST.CDS.6513 and (ERR2221285.contigs.RAST.CDS.4668 or ERR2221285.contigs.RAST.CDS.1390) and ERR2221285.contigs.RAST.CDS.2038 and unknown gene and ERR2221285.contigs.RAST.CDS.6510 and ERR2221285.contigs.RAST.CDS.794 and ERR2221285.contigs.RAST.CDS.3472 and ERR2221285.contigs.RAST.CDS.6515 and unknown gene and (ERR2221285.contigs.RAST.CDS.316 or ERR2221285.contigs.RAST.CDS.3719) and ERR2221285.contigs.RAST.CDS.1456 and (ERR2221285.contigs.RAST.CDS.5894 or ERR2221285.contigs.RAST.CDS.4222) and ERR2221285.contigs.RAST.CDS.6508 and ERR2221285.contigs.RAST.CDS.1963 and ERR2221285.contigs.RAST.CDS.1602 and ERR2221285.contigs.RAST.CDS.1656 and ERR2221285.contigs.RAST.CDS.1816 and ERR2221285.contigs.RAST.CDS.6516 and ERR2221285.contigs.RAST.CDS.6554 and ERR2221285.contigs.RAST.CDS.6486 and (ERR2221285.contigs.RAST.CDS.3250 or ERR2221285.contigs.RAST.CDS.1128) and unknown gene and ERR2221285.contigs.RAST.CDS.6512 and ERR2221285.contigs.RAST.CDS.2059 and ERR2221285.contigs.RAST.CDS.3624 and ERR2221285.contigs.RAST.CDS.6553 and unknown gene and ERR2221285.contigs.RAST.CDS.3126 and ERR2221285.contigs.RAST.CDS.3535 and unknown genes and ERR2221285.contigs.RAST.CDS.1644 and (ERR2221285.contigs.RAST.CDS.46 or ERR2221285.contigs.RAST.CDS.792) and ERR2221285.contigs.RAST.CDS.6507 and ERR2221285.contigs.RAST.CDS.6521 and ERR2221285.contigs.RAST.CDS.6500 and ERR2221285.contigs.RAST.CDS.1514

4. RNA transcription
   => RNA transcription  (cytoplasm)
   Genes: ERR2221285.contigs.RAST.CDS.6498 and (ERR2221285.contigs.RAST.CDS.4207 or ERR2221285.contigs.RAST.CDS.2920 or ERR2221285.contigs.RAST.CDS.1312 or ERR2221285.contigs.RAST.CDS.1745) and ERR2221285.contigs.RAST.CDS.6558 and ERR2221285.contigs.RAST.CDS.2284 and unknown gene and ERR2221285.contigs.RAST.CDS.5801 and ERR2221285.contigs.RAST.CDS.5046 and ERR2221285.contigs.RAST.CDS.2128 and ERR2221285.contigs.RAST.CDS.1626 and ERR2221285.contigs.RAST.CDS.3587 and unknown gene and ERR2221285.contigs.RAST.CDS.2705 and ERR2221285.contigs.RAST.CDS.6557

Boundary reactions, cytoplasm, leaves the system: 4-Hydroxy-benzyl alcohol; 5-deoxyribose; Hydroquinone; Biotin.

Boundary reactions, cytoplasm, both ways: 4,5-dihydroxy-2,3-pentanedione; Produced biomass; Peptidoglycan polymer (n-1 subunits).

Boundary reactions, extracellular, both ways: meso-2,6-Diaminoheptanedioate; L-cysteate(1-); Acetate; Acetaldehyde; N-acetyl-D-glucosamine; Adenosylcobalamin; L-alanyl-L-aspartate; L-alanyl-L-glutamine; L-alanyl-L-glutamate; L-alanylglycine; L-alanyl-L-histidine; L-alanyl-L-leucine; L-alanyl-L-threonine; Allantoin; L-arabinose; Arabinotriose; Arbutin; L-arginine; Arsenobetaine; Biotin; butanesulfonate; calcium(2+); Cob(I)alamin; Cob(II)alamin; Cadmium; cellobiose; L-cysteinylglycine; Citrate; Chloride; Carbon dioxide; Co2+; chromate; cytosine; Cu2+; Dextrin; 2-deoxy-D-ribose; Ethanolamine; ethanesulfonate; Ethanol; Fe2+; Fe3+; Ferrichrome; Folate; Formate; D-Fructose; Fumarate; D-Galactose; galactitol; D-Glucosamine; D-glucose; L-glutamine; L-glutamate; Glycyl-L-asparagine; Glycyl-L-aspartate; glycine betaine; Glycerol 3-phosphate; Gly-Cys; Glycyl-L-glutamine; Glycyl-L-glutamate; Glycylleucine; Glycyl-L-methionine; Glycylphenylalanine; Glycylproline; Glycyl-L-tyrosine; proton; Water; hexanesulfonate; Hg2+; Hypoxanthine; L-isoleucine; Isethionic acid; potassium; Lactose; L-leucine; L-lysine; Maltose; Maltohexaose; maltotriose; D-Mannose; Melibiose; D-Methionine; L-methionine; L-methionyl-L-alanine; L-methionine-R-sulfoxide; L-Methionine Sulfoxide; magnesium; Mn2+; D-Mannitol; 3-(n-Morpholino)Propanesulfonic Acid; Menaquinone 7; methanesulfonate; Sodium; Ammonium; NMN; O2; octadecanoate (n-C18:0); Ornithine; Lead; L-phenylalanine; Protoheme; hydrogenphosphate; (R)-Pantothenate; Diphosphate; L-proline; Putrescine; D-ribose; Riboflavin; Salicin; D-glucitol; L-serine; Siroheme; sulfate; Spermidine; Succinate; Sucrose; sulfoacetate; Taurine; Thiamin; Trehalose; L-tyrosine; uracil; L-valine; Xanthine; aldehydo-D-xylose; Zinc.

Subsystem: Exchange/demand reaction